EMBL GEMs Bacillus fastidiosus NBRC 101226: Valine, leucine, and isoleucine metabolism
Organism: Bacillus fastidiosus NBRC 101226
19 reactions and 18 genes.
The model file names no subsystems; reactions are grouped by the subsystem or pathway that their identifiers have in BiGG, VMH, KEGG or MetaCyc, so a group may be only a fragment of its pathway.

- H2O + (S)-3-Hydroxyisobutyryl-CoA => Coenzyme A + H+ + 3-Hydroxy-2-methylpropanoate in the cytosol. 3-hydroxyisobutyryl-CoA hydrolase (EC 3.1.2.4), no gene assigned.
- H+ + 2 Pyruvate => (S)-2-Acetolactate + CO2 in the cytosol. Acetolactate synthase (EC 2.2.1.6), encoded by (ilvN [WP_066226486_1] and ilvB [WP_066226488_1]) or (ilvN [WP_066234864_1] and ilvB [WP_066234867_1]) or (ilvN [WP_066234864_1] and BFA01S_RS09170 [WP_082799921_1]).
- (R)-2,3-Dihydroxy-3-methylbutanoate + Nicotinamide adenine dinucleotide phosphate <=> (S)-2-Acetolactate + H+ + Nicotinamide adenine dinucleotide phosphate - reduced in the cytosol. Ketol-acid reductoisomerase (2,3-dihydroxy-3-methylbutanoate) (EC 1.1.1.86), encoded by ilvC [WP_066226481_1].
- O2 + 2 Isobutyryl-CoA => 2 H2O + 2 2-Methylprop-2-enoyl-CoA in the cytosol. Acyl CoA dehydrogenase  isobutyryl CoA (EC 1.3.99.2), encoded by BFA01S_RS02045 [WP_066225203_1] or BFA01S_RS13595 [WP_066231393_1] or BFA01S_RS15420 [WP_066232492_1].
- (R)-2,3-Dihydroxy-3-methylbutanoate => 3-Methyl-2-oxobutanoate + H2O in the cytosol. Dihydroxy-acid dehydratase (2,3-dihydroxy-3-methylbutanoate) (EC 4.2.1.9), encoded by BFA01S_RS10520 [WP_066229601_1] or ilvD [WP_066232277_1].
- 3-Methyl-2-oxobutanoate + Acetyl-CoA + H2O => 3-Carboxy-3-hydroxy-4-methylpentanoate + Coenzyme A + H+ in the cytosol. 2-isopropylmalate synthase (EC 2.3.3.13), encoded by BFA01S_RS01270 [WP_066224897_1] or BFA01S_RS04920 [WP_066226575_1] or BFA01S_RS20090 [WP_066235165_1].
- 2-Isopropylmaleate + H2O <=> 3-Carboxy-3-hydroxy-4-methylpentanoate in the cytosol. 2-isopropylmalate hydratase (EC 4.2.1.33), encoded by leuD [WP_066226478_1] and leuC [WP_066226479_1].
- H2O + Nicotinamide adenine dinucleotide + L-Valine <=> 3-Methyl-2-oxobutanoate + H+ + Nicotinamide adenine dinucleotide - reduced + Ammonium in the cytosol. Valine dehydrogenase (EC 1.4.1.23, 1.4.1.9), encoded by bcd [WP_066231517_1].
- 2-Oxoglutarate + L-Valine <=> 3-Methyl-2-oxobutanoate + L-Glutamate in the cytosol. Valine transaminase (EC 2.6.1.6), encoded by BFA01S_RS12955 [WP_066231025_1].
- 2-Oxoglutarate + L-Isoleucine <=> (S)-3-Methyl-2-oxopentanoate + L-Glutamate in the cytosol. Isoleucine transaminase (EC 2.6.1.42), encoded by BFA01S_RS12955 [WP_066231025_1].
- 2-Oxoglutarate + L-Leucine <=> 4-Methyl-2-oxopentanoate + L-Glutamate in the cytosol. Leucine transaminase (EC 2.6.1.67), encoded by BFA01S_RS12955 [WP_066231025_1].
- H2O + L-Leucine + Nicotinamide adenine dinucleotide <=> 4-Methyl-2-oxopentanoate + H+ + Nicotinamide adenine dinucleotide - reduced + Ammonium in the cytosol. L leucine dehydrogenase (EC 1.4.1.9), encoded by bcd [WP_066231517_1].
- 3-Carboxy-2-hydroxy-4-methylpentanoate + Nicotinamide adenine dinucleotide => 3-Carboxy-4-methyl-2-oxopentanoate + H+ + Nicotinamide adenine dinucleotide - reduced in the cytosol. 3-isopropylmalate dehydrogenase (EC 1.1.1.85), encoded by leuB [WP_066226480_1].
- 3-Carboxy-4-methyl-2-oxopentanoate + H+ => 4-Methyl-2-oxopentanoate + CO2 in the cytosol. 2-Oxo-4-methyl-3-carboxypentanoate decarboxylation (EC 1.1.1.85), spontaneous (no gene).
- 3-Carboxy-2-hydroxy-4-methylpentanoate <=> 2-Isopropylmaleate + H2O in the cytosol. 3-isopropylmalate dehydratase (EC 4.2.1.33), encoded by leuD [WP_066226478_1] and leuC [WP_066226479_1].
- L-Threonine => 2-Oxobutanoate + Ammonium in the cytosol. L-threonine deaminase (EC 4.3.1.19), encoded by ilvA [WP_066233800_1].
- 2-Oxobutanoate + H+ + Pyruvate => (S)-2-Aceto-2-hydroxybutanoate + CO2 in the cytosol. 2-aceto-2-hydroxybutanoate synthase (EC 2.2.1.6), encoded by (ilvN [WP_066226486_1] and ilvB [WP_066226488_1]) or (ilvN [WP_066234864_1] and ilvB [WP_066234867_1]) or (ilvN [WP_066234864_1] and BFA01S_RS09170 [WP_082799921_1]).
- (S)-2-Aceto-2-hydroxybutanoate + H+ + Nicotinamide adenine dinucleotide phosphate - reduced <=> (R)-2,3-Dihydroxy-3-methylpentanoate + Nicotinamide adenine dinucleotide phosphate in the cytosol. Ketol-acid reductoisomerase (2-Acetolactate) (EC 1.1.1.86), encoded by ilvC [WP_066226481_1].
- (R)-2,3-Dihydroxy-3-methylpentanoate => (S)-3-Methyl-2-oxopentanoate + H2O in the cytosol. Dihydroxy-acid dehydratase (2,3-dihydroxy-3-methylpentanoate) (EC 4.2.1.9), encoded by BFA01S_RS10520 [WP_066229601_1] or ilvD [WP_066232277_1].

Genes: ilvN, ilvB, BFA01S_RS09170, BFA01S_RS02045, BFA01S_RS13595, BFA01S_RS15420, BFA01S_RS10520, ilvD, BFA01S_RS12955, leuB, leuD, leuC, BFA01S_RS01270, BFA01S_RS04920, BFA01S_RS20090, ilvC, bcd, ilvA